One subsystem of EMBL GEMs Alteromonas stellipolaris LMG 21861, a genome-scale metabolic model of Alteromonas stellipolaris LMG 21861: 3 reactions and 3 genes.
The model file names no subsystems; reactions are grouped by the subsystem or pathway that their identifiers have in BiGG, VMH, KEGG or MetaCyc, so a group may be only a fragment of its pathway.

- CMP + CTP ⇌ 2 CDP in the cytosol. Adenylate kinase, encoded by adk [WP_013783409_1].
- CTP + DCMP ⇌ CDP + DCDP in the cytosol. Adenylate kinase, encoded by adk [WP_013783409_1].
- ATP + H+ + Sulfate → Adenosine 5'-phosphosulfate + Diphosphate in the cytosol. Sulfate adenylyltransferase (EC 2.7.7.4), encoded by cysD [WP_013784935_1] and cysN [WP_013784938_1].

Subsystem: Nucleotides